Agmatine biosynthesis in Ectothiorhodospira marina

Class: Amine and polyamine biosynthesis. Proteins placed by automatic annotation (unreviewed entries).

Sub-pathway: agmatine from L-arginine
Step 1 of 1: arginine decarboxylase (EC 4.1.1.19). Genes: speA (SAMN05444515_105117, A0A1H7K2V6)
  L-arginine + H(+) = agmatine + CO2 [RHEA:17641]
